Organism: Oreocharis arfaki. Proteins placed by automatic annotation (unreviewed entries).

Member: alpha-1,3-mannosyl-glycoprotein 2-beta-N-acetylglucosaminyltransferase (EC 2.4.1.101). Genes: Mgat1 (OREARF_R14737, A0A7K6K6C8)
  N(4)-(alpha-D-Man-(1->3)-[alpha-D-Man-(1->3)-[alpha-D-Man-(1->6)]-alpha-D-Man-(1->6)]-beta-D-Man-(1->4)-beta-D-GlcNAc-(1->4)-beta-D-GlcNAc)-L-asparaginyl-[protein] (N-glucan mannose isomer 5A1,2) + UDP-N-acetyl-alpha-D-glucosamine = N(4)-{beta-D-GlcNAc-(1->2)-alpha-D-Man-(1->3)-[alpha-D-Man-(1->3)-[alpha-D-Man-(1->6)]-alpha-D-Man-(1->6)]-beta-D-Man-(1->4)-beta-D-GlcNAc-(1->4)-beta-D-GlcNAc}-L-asparaginyl-[protein] + UDP + H(+) [RHEA:11456]
Member: glycoprotein 6-alpha-L-fucosyltransferase (EC 2.4.1.68). Genes: Fut8 (OREARF_R04483, A0A7K6K4D6)
  N(4)-{beta-D-GlcNAc-(1->2)-alpha-D-Man-(1->3)-[beta-D-GlcNAc-(1->2)-alpha-D-Man-(1->6)]-beta-D-Man-(1->4)-beta-D-GlcNAc-(1->4)-beta-D-GlcNAc}-L-asparaginyl-[protein] + GDP-beta-L-fucose = an N(4)-{beta-D-GlcNAc-(1->2)-alpha-D-Man-(1->3)-[beta-D-GlcNAc-(1->2)-alpha-D-Man-(1->6)]-beta-D-Man-(1->4)-beta-D-GlcNAc-(1->4)-[alpha-L-Fuc-(1->6)]-beta-D-GlcNAc}-L-asparaginyl-[protein] + GDP + H(+) [RHEA:12985]
Member: dolichyldiphosphatase (EC 3.6.1.43). Genes: Dolpp1 (OREARF_R05567, A0A7K6KQ97)
  a di-trans,poly-cis-dolichyl diphosphate + H2O = a di-trans,poly-cis-dolichyl phosphate + phosphate + H(+) [RHEA:14385]
Member: xylosylprotein 4-beta-galactosyltransferase (EC 2.4.1.133). Genes: B4galt7 (OREARF_R06665, A0A7K6JX65)
  3-O-(beta-D-xylosyl)-L-seryl-[protein] + UDP-alpha-D-galactose = 3-O-(beta-D-galactosyl-(1->4)-beta-D-xylosyl)-L-seryl-[protein] + UDP + H(+) [RHEA:15297]
Member: N-acetylgalactosaminide beta-1,3-galactosyltransferase (EC 2.4.1.122). Genes: C1galt1 (OREARF_R07976, A0A7K6JU63)
  an N-acetyl-alpha-D-galactosaminyl derivative + UDP-alpha-D-galactose = a beta-D-galactosyl-(1->3)-N-acetyl-alpha-D-galactosaminyl derivative + UDP + H(+) [RHEA:15621]
Member: alpha-1,6-mannosyl-glycoprotein 6-beta-N-acetylglucosaminyltransferase (EC 2.4.1.155). Genes: Mgat5b (OREARF_R05553, A0A7K6K570), Mgat5_1 (OREARF_R00715, A0A7K6KLJ9)
  N(4)-{beta-D-GlcNAc-(1->2)-[beta-D-GlcNAc-(1->4)]-alpha-D-Man-(1->3)-[beta-D-GlcNAc-(1->2)-alpha-D-Man-(1->6)]-beta-D-Man-(1->4)-beta-D-GlcNAc-(1->4)-beta-D-GlcNAc}-L-asparaginyl-[protein] + UDP-N-acetyl-alpha-D-glucosamine = N(4)-{beta-D-GlcNAc-(1->2)-[beta-D-GlcNAc-(1->4)]-alpha-D-Man-(1->3)-[beta-D-GlcNAc-(1->2)-[beta-D-GlcNAc-(1->6)]-alpha-D-Man-(1->6)]-beta-D-Man-(1->4)-beta-D-GlcNAc-(1->4)-beta-D-GlcNAc}-L-asparaginyl-[protein] + UDP + H(+) [RHEA:16921]
Member: N-acetyllactosamine synthase (EC 2.4.1.90). Genes: B4galt2 (OREARF_R02178, A0A7K6JN47), B4galt1 (OREARF_R02388, A0A7K6JS12), B4galt4 (OREARF_R12119, A0A7K6K1J6)
  N-acetyl-D-glucosamine + UDP-alpha-D-galactose = beta-D-galactosyl-(1->4)-N-acetyl-D-glucosamine + UDP + H(+) [RHEA:17745]
Member: dolichyl-phosphate beta-D-mannosyltransferase (EC 2.4.1.83). Genes: Dpm1 (OREARF_R10928, A0A7K6JSP9)
  a di-trans,poly-cis-dolichyl phosphate + GDP-alpha-D-mannose = a di-trans,poly-cis-dolichyl beta-D-mannosyl phosphate + GDP [RHEA:21184]
Member: dolichyl-diphosphooligosaccharide--protein glycotransferase (EC 2.4.99.18). Genes: Stt3b (OREARF_R11958, A0A7K6JNN5), Stt3a (OREARF_R05395, A0A7K6KAP8)
  a di-trans,poly-cis-dolichyl diphosphooligosaccharide + L-asparaginyl-[protein] = N(4)-(oligosaccharide-(1->4)-N-acetyl-beta-D-glucosaminyl-(1->4)-N-acetyl-beta-D-glucosaminyl)-L-asparaginyl-[protein] + a di-trans,poly-cis-dolichyl diphosphate + H(+) [RHEA:22980]
Member: galactosylgalactosylxylosylprotein 3-beta-glucuronosyltransferase (EC 2.4.1.135). Genes: B3gat1_0 (OREARF_R08117, A0A7K6JQX6), B3gat1_1 (OREARF_R00125, A0A7K6K237)
  3-O-(beta-D-galactosyl-(1->3)-beta-D-galactosyl-(1->4)-beta-D-xylosyl)-L-seryl-[protein] + UDP-alpha-D-glucuronate = 3-O-(beta-D-GlcA-(1->3)-beta-D-Gal-(1->3)-beta-D-Gal-(1->4)-beta-D-Xyl)-L-seryl-[protein] + UDP + H(+) [RHEA:24168]
Member: GDP-Man:Man2GlcNAc2-PP-dolichol alpha-1,6-mannosyltransferase (EC 2.4.1.257); GDP-Man:Man1GlcNAc2-PP-dolichol alpha-1,3-mannosyltransferase (EC 2.4.1.132). Genes: Alg2 (OREARF_R13927, A0A7K6JSY0)
  an alpha-D-Man-(1->3)-beta-D-Man-(1->4)-beta-D-GlcNAc-(1->4)-alpha-D-GlcNAc-diphospho-di-trans,poly-cis-dolichol + GDP-alpha-D-mannose = an alpha-D-Man-(1->3)-[alpha-D-Man-(1->6)]-beta-D-Man-(1->4)-beta-D-GlcNAc-(1->4)-alpha-D-GlcNAc-diphospho-di-trans,poly-cis-dolichol + GDP + H(+) [RHEA:29519]
  a beta-D-Man-(1->4)-beta-D-GlcNAc-(1->4)-alpha-D-GlcNAc-diphospho-di-trans,poly-cis-dolichol + GDP-alpha-D-mannose = an alpha-D-Man-(1->3)-beta-D-Man-(1->4)-beta-D-GlcNAc-(1->4)-alpha-D-GlcNAc-diphospho-di-trans,poly-cis-dolichol + GDP + H(+) [RHEA:29515]
  a beta-D-Man-(1->4)-beta-D-GlcNAc-(1->4)-alpha-D-GlcNAc-diphospho-di-trans,poly-cis-dolichol + GDP-alpha-D-mannose = an alpha-D-Man-(1->6)-beta-D-Man-(1->4)-beta-D-GlcNAc-(1->4)-alpha-D-GlcNAc-diphospho-di-trans,poly-cis-dolichol + GDP + H(+) [RHEA:79023]
  an alpha-D-Man-(1->6)-beta-D-Man-(1->4)-beta-D-GlcNAc-(1->4)-alpha-D-GlcNAc-diphospho-di-trans,poly-cis-dolichol + GDP-alpha-D-mannose = an alpha-D-Man-(1->3)-[alpha-D-Man-(1->6)]-beta-D-Man-(1->4)-beta-D-GlcNAc-(1->4)-alpha-D-GlcNAc-diphospho-di-trans,poly-cis-dolichol + GDP + H(+) [RHEA:79027]
Member: GDP-Man:Man3GlcNAc2-PP-dolichol alpha-1,2-mannosyltransferase (EC 2.4.1.131). Genes: Alg11 (OREARF_R03392, A0A7K6K3Y9)
  an alpha-D-Man-(1->3)-[alpha-D-Man-(1->6)]-beta-D-Man-(1->4)-beta-D-GlcNAc-(1->4)-alpha-D-GlcNAc-diphospho-di-trans,poly-cis-dolichol + 2 GDP-alpha-D-mannose = an alpha-D-Man-(1->2)-alpha-D-Man-(1->2)-alpha-D-Man-(1->3)-[alpha-D-Man-(1->6)]-beta-D-Man-(1->4)-beta-D-GlcNAc-(1->4)-alpha-D-GlcNAc-diphospho-di-trans,poly-cis-dolichol + 2 GDP + 2 H(+) [RHEA:29523]
Member: dolichyl-P-Man:Man5GlcNAc2-PP-dolichol alpha-1,3-mannosyltransferase (EC 2.4.1.258). Genes: Alg3 (OREARF_R08751, A0A7K6K771)
  an alpha-D-Man-(1->2)-alpha-D-Man-(1->2)-alpha-D-Man-(1->3)-[alpha-D-Man-(1->6)]-beta-D-Man-(1->4)-beta-D-GlcNAc-(1->4)-alpha-D-GlcNAc-diphospho-di-trans,poly-cis-dolichol + a di-trans,poly-cis-dolichyl beta-D-mannosyl phosphate = an alpha-D-Man-(1->2)-alpha-D-Man-(1->2)-alpha-D-Man-(1->3)-[alpha-D-Man-(1->3)-alpha-D-Man-(1->6)]-beta-D-Man-(1->4)-beta-D-GlcNAc-(1->4)-alpha-D-GlcNAc-diphospho-di-trans,poly-cis-dolichol + a di-trans,poly-cis-dolichyl phosphate + H(+) [RHEA:29527]
Member: dolichyl-P-Man:Man7GlcNAc2-PP-dolichol alpha-1,6-mannosyltransferase (EC 2.4.1.260). Genes: Alg12 (OREARF_R05284, A0A7K6JTW5)
  an alpha-D-Man-(1->2)-alpha-D-Man-(1->2)-alpha-D-Man-(1->3)-[alpha-D-Man-(1->2)-alpha-D-Man-(1->3)-alpha-D-Man-(1->6)]-beta-D-Man-(1->4)-beta-D-GlcNAc-(1->4)-alpha-D-GlcNAc-diphospho-di-trans,poly-cis-dolichol + a di-trans,poly-cis-dolichyl beta-D-mannosyl phosphate = an alpha-D-Man-(1->2)-alpha-D-Man-(1->2)-alpha-D-Man-(1->3)-[alpha-D-Man-(1->2)-alpha-D-Man-(1->3)-[alpha-D-Man-(1->6)]-alpha-D-Man-(1->6)]-beta-D-Man-(1->4)-beta-D-GlcNAc-(1->4)-alpha-D-GlcNAc-diphospho-di-trans,poly-cis-dolichol + a di-trans,poly-cis-dolichyl phosphate + H(+) [RHEA:29535]
Member: dolichyl-P-Glc:Man9GlcNAc2-PP-dolichol alpha-1,3-glucosyltransferase (EC 2.4.1.267). Genes: Alg6 (OREARF_R03690, A0A7K6KEH4)
  an alpha-D-Man-(1->2)-alpha-D-Man-(1->2)-alpha-D-Man-(1->3)-[alpha-D-Man-(1->2)-alpha-D-Man-(1->3)-[alpha-D-Man-(1->2)-alpha-D-Man-(1->6)]-alpha-D-Man-(1->6)]-beta-D-Man-(1->4)-beta-D-GlcNAc-(1->4)-alpha-D-GlcNAc-diphospho-di-trans,poly-cis-dolichol + a di-trans,poly-cis-dolichyl beta-D-glucosyl phosphate = an alpha-D-Glc-(1->3)-alpha-D-Man-(1->2)-alpha-D-Man-(1->2)-alpha-D-Man-(1->3)-[alpha-D-Man-(1->2)-alpha-D-Man-(1->3)-[alpha-D-Man-(1->2)-alpha-D-Man-(1->6)]-alpha-D-Man-(1->6)]-beta-D-Man-(1->4)-beta-D-GlcNAc-(1->4)-alpha-D-GlcNAc-diphospho-di-trans,poly-cis-dolichol + a di-trans,poly-cis-dolichyl phosphate + H(+) [RHEA:30635]
Member: glucosylceramide beta-1,4-galactosyltransferase (EC 2.4.1.274). Genes: B4galt5 (OREARF_R00607, A0A7K6JTK4), B4galt6 (OREARF_R12971, A0A7K6KNB7)
  a beta-D-glucosyl-(1<->1')-N-acylsphing-4-enine + UDP-alpha-D-galactose = a beta-D-Gal-(1->4)-beta-D-Glc-(1<->1)-Cer(d18:1(4E)) + UDP + H(+) [RHEA:31495]
Member: protein O-mannose beta-1,4-N-acetylglucosaminyltransferase (EC 2.4.1.312). Genes: Pomgnt2 (OREARF_R02412, A0A7K6K3V5)
  3-O-(alpha-D-mannosyl)-L-threonyl-[protein] + UDP-N-acetyl-alpha-D-glucosamine = 3-O-(N-acetyl-beta-D-glucosaminyl-(1->4)-alpha-D-mannosyl)-L-threonyl-[protein] + UDP + H(+) [RHEA:37663]
Member: polypeptide N-acetylgalactosaminyltransferase (EC 2.4.1.41). Genes: Galnt7 (OREARF_R08205, A0A7K6JP27), Galntl6 (OREARF_R08203, A0A7K6JP66), Galnt10 (OREARF_R03332, A0A7K6JSL7), Galnt14 (OREARF_R01725, A0A7K6JT68), Galnt11 (OREARF_R06351, A0A7K6JU21), Galnt16 (OREARF_R06186, A0A7K6JV96), Galnt3 (OREARF_R02872, A0A7K6JVE9), Galnt2 (OREARF_R01284, A0A7K6KK82)
  L-threonyl-[protein] + UDP-N-acetyl-alpha-D-galactosamine = a 3-O-[N-acetyl-alpha-D-galactosaminyl]-L-threonyl-[protein] + UDP + H(+) [RHEA:52424]
  L-seryl-[protein] + UDP-N-acetyl-alpha-D-galactosamine = a 3-O-[N-acetyl-alpha-D-galactosaminyl]-L-seryl-[protein] + UDP + H(+) [RHEA:23956]
Member: dolichyl-phosphate-mannose--protein mannosyltransferase (EC 2.4.1.109). Genes: Pomt1 (OREARF_R00615, A0A7K6KDW6)
  a di-trans,poly-cis-dolichyl beta-D-mannosyl phosphate + L-threonyl-[protein] = 3-O-(alpha-D-mannosyl)-L-threonyl-[protein] + a di-trans,poly-cis-dolichyl phosphate + H(+) [RHEA:53396]
  a di-trans,poly-cis-dolichyl beta-D-mannosyl phosphate + L-seryl-[protein] = 3-O-(alpha-D-mannosyl)-L-seryl-[protein] + a di-trans,poly-cis-dolichyl phosphate + H(+) [RHEA:17377]
Member. Genes: Pomgnt1 (OREARF_R13155, A0A7K6JNF8)
  3-O-(alpha-D-mannosyl)-L-threonyl-[protein] + UDP-N-acetyl-alpha-D-glucosamine = 3-O-(N-acetyl-beta-D-glucosaminyl-(1->2)-alpha-D-mannosyl)-L-threonyl-[protein] + UDP + H(+) [RHEA:54128]
Member. Genes: Fut7 (OREARF_R03584, A0A7K6KA33)
  an N-acetyl-alpha-neuraminyl-(2->3)-beta-D-galactosyl-(1->4)-N-acetyl-beta-D-glucosaminyl derivative + GDP-beta-L-fucose = an alpha-Neu5Ac-(2->3)-beta-D-Gal-(1->4)-[alpha-L-Fuc-(1->3)]-beta-D-GlcNAc derivative + GDP + H(+) [RHEA:56076]
Member: 4-galactosyl-N-acetylglucosaminide 3-alpha-L-fucosyltransferase (EC 2.4.1.152). Genes: Fut9 (OREARF_R14799, A0A7K6KDB4)
  an N-acetyl-alpha-neuraminyl-(2->3)-beta-D-galactosyl-(1->4)-N-acetyl-beta-D-glucosaminyl derivative + GDP-beta-L-fucose = an alpha-Neu5Ac-(2->3)-beta-D-Gal-(1->4)-[alpha-L-Fuc-(1->3)]-beta-D-GlcNAc derivative + GDP + H(+) [RHEA:56076]
  a beta-D-galactosyl-(1->4)-N-acetyl-beta-D-glucosaminyl derivative + GDP-beta-L-fucose = a beta-D-galactosyl-(1->4)-[alpha-L-fucosyl-(1->3)]-N-acetyl-beta-D-glucosaminyl derivative + GDP + H(+) [RHEA:14257]
  an alpha-Neu5Ac-(2->3)-beta-D-Gal-(1->4)-beta-D-GlcNAc-(1->3)-beta-D-Gal-(1->4)-beta-D-GlcNAc derivative + GDP-beta-L-fucose = an alpha-Neu5Ac-(2->3)-beta-D-Gal-(1->4)-beta-D-GlcNAc-(1->3)-beta-D-Gal-(1->4)-[alpha-L-Fuc-(1->3)]-beta-D-GlcNAc derivative + GDP + H(+) [RHEA:68044]
  a neolactoside nLc4Cer + GDP-beta-L-fucose = a neolactoside III(3)-alpha-Fuc-nLc4Cer + GDP + H(+) [RHEA:48376]
  alpha-D-galactosyl-(1->3)-beta-D-galactosyl-(1->4)-N-acetyl-beta-D-glucosaminyl-(1->3)-beta-D-galactosyl-(1->4)-beta-D-glucosyl-(1<->1')-ceramide + GDP-beta-L-fucose = a neolactoside IV(3)-alpha-Gal,III(3)-alpha-Fuc-nLc4Cer + GDP + H(+) [RHEA:48380]
  alpha-N-glycoloylneuraminosyl-(2->3)-beta-D-galactosyl-(1->4)-N-acetyl-beta-D-glucosaminyl-(1->3)-beta-D-galactosyl-(1->4)-N-acetyl-beta-D-glucosaminyl-(1->3)-beta-D-galactosyl-(1->4)-beta-D-glucosyl-(1<->1')-ceramide + GDP-beta-L-fucose = alpha-N-glycoloylneuraminosyl-(2->3)-beta-D-galactosyl-(1->4)-N-acetyl-beta-D-glucosaminyl-(1->3)-beta-D-galactosyl-(1->4)-[alpha-L-fucosyl-(1->3)]-N-acetyl-beta-D-glucosaminyl-(1->3)-beta-D-galactosyl-(1->4)-beta-D-glucosyl-(1<->1')-ceramide + GDP + H(+) [RHEA:48388]
  beta-D-Gal-(1->4)-beta-D-GlcNAc-(1->3)-beta-D-Gal-(1->4)-D-Glc + GDP-beta-L-fucose = beta-D-Gal-(1->4)-[alpha-L-Fuc-(1->3)]-beta-D-GlcNAc-(1->3)-beta-D-Gal-(1->4)-D-Glc + GDP + H(+) [RHEA:77187]
  an alpha-L-Fuc-(1->2)-beta-D-Gal-(1->4)-beta-D-GlcNAc derivative + GDP-beta-L-fucose = an alpha-L-Fuc-(1->2)-beta-D-Gal-(1->4)-[alpha-L-Fuc-(1->3)]-beta-D-GlcNAc derivative + GDP + H(+) [RHEA:77191]
Member: 4-galactosyl-N-acetylglucosaminide 3-alpha-L-fucosyltransferase (EC 2.4.1.152). Genes: Fut4 (OREARF_R04523, A0A7K6JM68)
  an N-acetyl-alpha-neuraminyl-(2->3)-beta-D-galactosyl-(1->4)-N-acetyl-beta-D-glucosaminyl derivative + GDP-beta-L-fucose = an alpha-Neu5Ac-(2->3)-beta-D-Gal-(1->4)-[alpha-L-Fuc-(1->3)]-beta-D-GlcNAc derivative + GDP + H(+) [RHEA:56076]
  a beta-D-galactosyl-(1->4)-N-acetyl-beta-D-glucosaminyl derivative + GDP-beta-L-fucose = a beta-D-galactosyl-(1->4)-[alpha-L-fucosyl-(1->3)]-N-acetyl-beta-D-glucosaminyl derivative + GDP + H(+) [RHEA:14257]
  an alpha-Neu5Ac-(2->3)-beta-D-Gal-(1->4)-beta-D-GlcNAc-(1->3)-beta-D-Gal-(1->4)-beta-D-GlcNAc derivative + GDP-beta-L-fucose = an alpha-Neu5Ac-(2->3)-beta-D-Gal-(1->4)-beta-D-GlcNAc-(1->3)-beta-D-Gal-(1->4)-[alpha-L-Fuc-(1->3)]-beta-D-GlcNAc derivative + GDP + H(+) [RHEA:68044]
  an alpha-Neu5Ac-(2->3)-beta-D-Gal-(1->4)-beta-D-GlcNAc6S derivative + GDP-beta-L-fucose = an alpha-Neu5Ac-(2->3)-beta-D-Gal-(1->4)-[alpha-L-Fuc-(1->3)]-beta-D-GlcNAc6S derivative + GDP + H(+) [RHEA:62004]
Member. Genes: Uggt1 (OREARF_R02533, A0A7K6KMD7)
  N(4)-(alpha-D-Man-(1->2)-alpha-D-Man-(1->2)-alpha-D-Man-(1->3)-[alpha-D-Man-(1->2)-alpha-D-Man-(1->3)-[alpha-D-Man-(1->2)-alpha-D-Man-(1->6)]-alpha-D-Man-(1->6)]-beta-D-Man-(1->4)-beta-D-GlcNAc-(1->4)-beta-D-GlcNAc)-L-asparaginyl-[protein] (N-glucan mannose isomer 9A1,2,3B1,2,3) + UDP-alpha-D-glucose = N(4)-(alpha-D-Glc-(1->3)-alpha-D-Man-(1->2)-alpha-D-Man-(1->2)-alpha-D-Man-(1->3)-[alpha-D-Man-(1->2)-alpha-D-Man-(1->3)-[alpha-D-Man-(1->2)-alpha-D-Man-(1->6)]-alpha-D-Man-(1->6)]-beta-D-Man-(1->4)-beta-D-GlcNAc-(1->4)-beta-D-GlcNAc)-L-asparaginyl-[protein] + UDP + H(+) [RHEA:61304]
Member: peptide-O-fucosyltransferase (EC 2.4.1.221). Genes: Fut10 (OREARF_R08570, A0A7K6K9A3)
  L-seryl-[protein] + GDP-beta-L-fucose = 3-O-(alpha-L-fucosyl)-L-seryl-[protein] + GDP + H(+) [RHEA:63644]
  L-threonyl-[protein] + GDP-beta-L-fucose = 3-O-(alpha-L-fucosyl)-L-threonyl-[protein] + GDP + H(+) [RHEA:70491]
Member: peptide-O-fucosyltransferase (EC 2.4.1.221). Genes: Pofut1 (OREARF_R01621, A0A7K6K6C1), Fut11 (OREARF_R13190, A0A7K6KA08)
  L-threonyl-[protein] + GDP-beta-L-fucose = 3-O-(alpha-L-fucosyl)-L-threonyl-[protein] + GDP + H(+) [RHEA:70491]
  L-seryl-[protein] + GDP-beta-L-fucose = 3-O-(alpha-L-fucosyl)-L-seryl-[protein] + GDP + H(+) [RHEA:63644]
Member: polyprenal reductase (EC 1.3.1.94); 3-oxo-5alpha-steroid 4-dehydrogenase (NADP(+)) (EC 1.3.1.22). Genes: Srd5a3 (OREARF_R12304, A0A7K6K2Z5)
  a di-trans,poly-cis-dolichal + NADP(+) = a di-trans,poly-cis-polyprenal + NADPH + H(+) [RHEA:80727]
  a 3-oxo-5alpha-steroid + NADP(+) = a 3-oxo-Delta(4)-steroid + NADPH + H(+) [RHEA:54384]
  17beta-hydroxy-5alpha-androstan-3-one + NADP(+) = testosterone + NADPH + H(+) [RHEA:50820]
  androst-4-ene-3,17-dione + NADPH + H(+) = 5alpha-androstan-3,17-dione + NADP(+) [RHEA:50816]
Other members. Genes: Dpm2 (OREARF_R06328, A0A7K6JKV4), Galnt5 (OREARF_R02561, A0A7K6JNP6), Galnt15 (OREARF_R05309, A0A7K6JRE1), Tusc3 (OREARF_R05042, A0A7K6JSR5), Pomt2 (OREARF_R08898, A0A7K6JT65), Magt1 (OREARF_R03767, A0A7K6JTI3), Tmtc3 (OREARF_R11505, A0A7K6JVT1), Ext1 (OREARF_R08702, A0A7K6JY22), Galnt9 (OREARF_R03256, A0A7K6JZA3), B4galt3 (OREARF_R00124, A0A7K6K1I3), Rpn2 (OREARF_R01702, A0A7K6K4B0), Galnt18 (OREARF_R11601, A0A7K6K6X8), Ddost_1 (OREARF_R15034, A0A7K6K733), Ddost_0 (OREARF_R04867, A0A7K6K799), Galnt1 (OREARF_R09161, A0A7K6K887), Rpn1 (OREARF_R14480, A0A7K6K939), Ogt (OREARF_R06126, A0A7K6KGK1), Tmtc4 (OREARF_R09090, A0A7K6KGL7), Ostc (OREARF_R00158, A0A7K6KJ01), Alg8 (OREARF_R06298, A0A7K6KKN7), Alg9 (OREARF_R09353, A0A7K6KM86), Galnt4 (OREARF_R14696, A0A7K6KME8), Tmtc2 (OREARF_R01269, A0A7K6KMX6)

Pathway: protein glycosylation (protein modification) in Oreocharis arfaki.
